4 hydroxyphenylacetate catabolism in Arenibacter algicola SMS7
Subsystem of EMBL GEMs Arenibacter algicola SMS7, a genome-scale metabolic model of Arenibacter algicola SMS7. It holds 7 reactions and 7 genes.
The model file names no subsystems; reactions are grouped by the subsystem or pathway that their identifiers have in BiGG, VMH, KEGG or MetaCyc, so a group may be only a fragment of its pathway.

reaction | equation | compartment | EC | gene rule | PMID
4 hydroxyphenylacetate 3 monooxygenase FADH2 | FADH2 + O2 + 4-Hydroxyphenylacetate -> FAD + H2O + 3-4-Dihydroxyphenylacetate | cytosol | 1.14.14.9 | - | -
3 4 dihydroxyphenylacetate 2 3 dioxygenase | O2 + 3-4-Dihydroxyphenylacetate -> H+ + 2-Hydroxy-5-carboxymethylmuconate-Semialdehyde | cytosol | 1.13.11.15 | WP_093978449.1 | -
4 carboxy 2 hydroxymuconate 6 semialdehyde dehydrogenase | H2O + NAD+ + 2-Hydroxy-5-carboxymethylmuconate-Semialdehyde -> 2 H+ + NADH + 5-Carboxymethyl-2-hydroxymuconate | cytosol | 1.2.1.60 | WP_031442229.1 | -
5 carboxymethyl 2 hydroxymuconate delta isomerase | 5-Carboxymethyl-2-hydroxymuconate -> 5-Carboxy-2-oxohept-3-enedioate | cytosol | 5.3.3.10 | WP_093979412.1 or WP_093979558.1 | -
5 carboxy 2 oxohept 3 enedioate decarboxylation | H+ + 5-Carboxy-2-oxohept-3-enedioate -> CO2 + 2-Hydroxyhepta-2-4-dienedioate | cytosol | - | WP_093977989.1 | -
2hh24dd hydratase | H2O + 2-Hydroxyhepta-2-4-dienedioate -> 4-Hydroxy-2-ketopimelate | cytosol | - | WP_093979431.1 | -
4h2kpi Lyase | 4-Hydroxy-2-ketopimelate -> Pyruvate + Succinic semialdehyde | cytosol | 4.1.2.52 | WP_093980484.1 | -